EMBL GEMs Acidomonas methanolica NBRC 104435 MB58: Lysine biosynthesis
Organism: Acidomonas methanolica NBRC 104435 MB58
3 reactions and 2 genes.
The model file names no subsystems; reactions are grouped by the subsystem or pathway that their identifiers have in BiGG, VMH, KEGG or MetaCyc, so a group may be only a fragment of its pathway.

1. L-2,3,4,5-tetrahydrodipicolinate N2-acetyltransferase (THPAT), EC 2.3.1.89
   Acetyl-CoA + H2O + 2,3,4,5-Tetrahydrodipicolinate → CoA + N-Acetyl-L-2-amino-6-oxopimelate  (cytosol)
   Genes: WP_042056810.1

2. E N-acetyl-L,L-diaminopimelate aminotransferase (ADAPAT), EC 2.6.1.-
   L-Glutamate + N-Acetyl-L-2-amino-6-oxopimelate ⇌ 2-Oxoglutarate + N6-Acetyl-LL-2,6-diaminoheptanedioate  (cytosol)
   Genes: WP_042057571.1

3. N-acetyl-L,L-diaminopimelate deacetylase (DAPDA), EC 3.5.1.47
   H2O + N6-Acetyl-LL-2,6-diaminoheptanedioate ⇌ LL-2,6-Diaminoheptanedioate + Acetate  (cytosol)